Selenocysteinyl-tRNA(Sec) biosynthesis in Rheinheimera lutimaris

Class: Aminoacyl-tRNA biosynthesis. Proteins placed by automatic annotation (unreviewed entries).

Sub-pathway: L-seryl-tRNA(Sec) from L-serine and tRNA(Sec)
Step 1 of 1: serine--tRNA ligase (EC 6.1.1.11). Genes: serS (HRH59_10775, A0A7Y5EI04)
  tRNA(Sec) + L-serine + ATP = L-seryl-tRNA(Sec) + AMP + diphosphate + H(+) [RHEA:42580]
  tRNA(Ser) + L-serine + ATP = L-seryl-tRNA(Ser) + AMP + diphosphate + H(+) [RHEA:12292]
